Unassigned in Eggerthella lenta W1BHI6
Subsystem of AGORA2 Eggerthella lenta W1BHI6, a genome-scale metabolic model of Eggerthella lenta W1BHI6, version 2.01. It holds 5 reactions and 8 genes.

- ATP + proton + Propionate => Propinol adenylate + Diphosphate in the cytosol. Propanoate:CoA ligase (AMP-forming) irreversible, encoded by Eggerthella_lenta_W1BHI6.CDS.456_CDS or Eggerthella_lenta_W1BHI6.CDS.2344 or Eggerthella_lenta_W1BHI6.CDS.456 or Eggerthella_lenta_W1BHI6.CDS.2344_CDS.
- Propinol adenylate + Coenzyme A <=> AMP + proton + Propanoyl-CoA in the cytosol. Propinol Adenylate:Coa Ligase (AMP-Forming) Ec:6.2.1.17 Ec:6.2.1.1, encoded by Eggerthella_lenta_W1BHI6.CDS.456 or Eggerthella_lenta_W1BHI6.CDS.2344_CDS or Eggerthella_lenta_W1BHI6.CDS.456_CDS or Eggerthella_lenta_W1BHI6.CDS.2344.
- ATP + D-glycerate => 3-Phospho-D-glycerate + ADP + proton in the cytosol. ATP:(R)-Glycerate 3-Phosphotransferase Ec:2.7.1.31, encoded by Eggerthella_lenta_W1BHI6.CDS.980_CDS or Eggerthella_lenta_W1BHI6.CDS.980.
- Isocitrate + Nicotinamide adenine dinucleotide phosphate <=> oxalatosuccinate(3-) + proton + Nicotinamide adenine dinucleotide phosphate - reduced in the cytosol. Isocitrate:NADP+ Oxidoreductase (Decarboxylating) Ec:1.1.1.42, encoded by Eggerthella_lenta_W1BHI6.CDS.332 or Eggerthella_lenta_W1BHI6.CDS.332_CDS.
- oxalatosuccinate(3-) + proton => 2-Oxoglutarate + Carbon dioxide in the cytosol. Oxalosuccinate:NADP+ Oxidoreductase (Decarboxylating) Ec:1.1.1.42, encoded by Eggerthella_lenta_W1BHI6.CDS.332 or Eggerthella_lenta_W1BHI6.CDS.332_CDS.